EMBL GEMs Ignatzschineria larvae DSM 13226: Transport, extracellular
Organism: Ignatzschineria larvae DSM 13226
53 reactions and 25 genes.
The model file names no subsystems; reactions are grouped by the subsystem or pathway that their identifiers have in BiGG, VMH, KEGG or MetaCyc, so a group may be only a fragment of its pathway.

1. 4 aminobutyrate reversible transport in via proton symport (ABUTt2r)
   4-Aminobutanoate [extracellular space] + H+ [extracellular space] <-> 4-Aminobutanoate [cytosol] + H+ [cytosol]

2. Acetaldehyde reversible transport (ACALDt)
   Acetaldehyde [extracellular space] <-> Acetaldehyde [cytosol]
   Genes: none (spontaneous)

3. 2 oxoglutarate reversible transport via symport (AKGt2r)
   2-Oxoglutarate [extracellular space] + H+ [extracellular space] <-> 2-Oxoglutarate [cytosol] + H+ [cytosol]
   Genes: WP_026878255.1

4. L alanine reversible transport via proton symport (ALAt2r)
   L-Alanine [extracellular space] + H+ [extracellular space] <-> L-Alanine [cytosol] + H+ [cytosol]
   Genes: WP_051396359.1 or WP_084331480.1

5. Alanine-Sodium symporter (ALAt4)
   L-Alanine [extracellular space] + Sodium [extracellular space] -> L-Alanine [cytosol] + Sodium [cytosol]
   Genes: WP_084331480.1

6. Aspartate transport via proton symport (2 H) (ASPt2_2)
   L-Aspartate [extracellular space] + 2 H+ [extracellular space] -> L-Aspartate [cytosol] + 2 H+ [cytosol]
   Genes: WP_034855053.1

7. L-asparate transport via proton symport (3 H) (ASPt2_3)
   L-Aspartate [extracellular space] + 3 H+ [extracellular space] -> L-Aspartate [cytosol] + 3 H+ [cytosol]
   Genes: WP_026878071.1

8. Benzoate transport (diffusion) (BZt)
   Benzoate [extracellular space] <-> Benzoate [cytosol]
   Genes: none (spontaneous)

9. Choline transport via proton symport (CHLt2)
   Choline [extracellular space] + H+ [extracellular space] <-> Choline [cytosol] + H+ [cytosol]
   Genes: WP_051396320.1

10. CO2 transporter via diffusion (CO2t)
   CO2 [extracellular space] <-> CO2 [cytosol]
   Genes: none (spontaneous)

11. Deoxyadenosine transport in via proton symport (DADNt2)
   Deoxyadenosine [extracellular space] + H+ [extracellular space] -> Deoxyadenosine [cytosol] + H+ [cytosol]
   Genes: WP_026878476.1

12. Deoxycytidine transport in via proton symport (DCYTt2)
   Deoxycytidine [extracellular space] + H+ [extracellular space] -> Deoxycytidine [cytosol] + H+ [cytosol]
   Genes: WP_026878476.1

13. Deoxyguanosine transport in via proton symport (DGSNt2)
   Deoxyguanosine [extracellular space] + H+ [extracellular space] -> Deoxyguanosine [cytosol] + H+ [cytosol]
   Genes: WP_026878476.1

14. Deoxyinosine transport in via proton symport (DINSt2)
   Deoxyinosine [extracellular space] + H+ [extracellular space] -> Deoxyinosine [cytosol] + H+ [cytosol]
   Genes: WP_026878476.1

15. D lactate transport via proton symport (D_LACt2)
   H+ [extracellular space] + D-Lactate [extracellular space] <-> H+ [cytosol] + D-Lactate [cytosol]

16. Deoxyuridine transport in via proton symport (DURIt2)
   Deoxyuridine [extracellular space] + H+ [extracellular space] -> Deoxyuridine [cytosol] + H+ [cytosol]
   Genes: WP_026878476.1

17. Ethanolamine transport via diffusion  extracellular (ETHAt)
   Ethanolamine [extracellular space] <-> Ethanolamine [cytosol]

18. Formate transport via diffusion (FORt)
   Formate [extracellular space] <-> Formate [cytosol]
   Genes: WP_026879182.1

19. Fumarate transport via proton symport (2 H) (FUMt2_2)
   Fumarate [extracellular space] + 2 H+ [extracellular space] -> Fumarate [cytosol] + 2 H+ [cytosol]
   Genes: WP_034855053.1

20. Fumarate transport via proton symport (3 H) (FUMt2_3)
   Fumarate [extracellular space] + 3 H+ [extracellular space] -> Fumarate [cytosol] + 3 H+ [cytosol]
   Genes: WP_026878071.1

21. Glyceraldehyde facilitated diffusion (GLYALDt)
   D-Glyceraldehyde [extracellular space] <-> D-Glyceraldehyde [cytosol]
   Genes: WP_026879703.1

22. Glycerol transport via channel (GLYCt)
   Glycerol [cytosol] <-> Glycerol [extracellular space]
   Genes: WP_026879703.1

23. Glycine reversible transport via proton symport (GLYt2r)
   Glycine [extracellular space] + H+ [extracellular space] <-> Glycine [cytosol] + H+ [cytosol]
   Genes: WP_084331480.1

24. Guanosine transport in via proton symport (GSNt2)
   Guanosine [extracellular space] + H+ [extracellular space] -> Guanosine [cytosol] + H+ [cytosol]
   Genes: WP_026878476.1

25. H2O transport via diffusion (H2Ot)
   H2O [extracellular space] <-> H2O [cytosol]
   Genes: none (spontaneous)

26. H2St
   Hydrogen sulfide [extracellular space] <-> Hydrogen sulfide [cytosol]
   Genes: none (spontaneous)

27. L-idonate transport via proton symport, reversible (IDONt2r), EC 3.6.3
   H+ [extracellular space] + L-Idonate [extracellular space] <-> H+ [cytosol] + L-Idonate [cytosol]
   Genes: WP_026878575.1

28. Indole transport via proton symport, reversible (INDOLEt2r)
   H+ [extracellular space] + Indole [extracellular space] <-> H+ [cytosol] + Indole [cytosol]
   Genes: WP_026878626.1

29. Potassium reversible transport  via proton symport (Kt2r)
   H+ [extracellular space] + Potassium [extracellular space] -> H+ [cytosol] + Potassium [cytosol]
   Genes: WP_034855984.1

30. L lactate reversible transport via proton symport (L_LACt2r)
   H+ [extracellular space] + L-Lactate [extracellular space] <-> H+ [cytosol] + L-Lactate [cytosol]
   Genes: WP_026879578.1

31. Malate transport via proton symport (2 H) (MALt2_2)
   2 H+ [extracellular space] + L-Malate [extracellular space] -> 2 H+ [cytosol] + L-Malate [cytosol]
   Genes: WP_034855053.1

32. Malate transport via proton symport (3 H) (MALt2_3)
   3 H+ [extracellular space] + L-Malate [extracellular space] -> 3 H+ [cytosol] + L-Malate [cytosol]
   Genes: WP_026878071.1

33. Sodium proton antiporter  HNA is 11 (NAt3_1)
   Sodium [cytosol] + H+ [extracellular space] -> H+ [cytosol] + Sodium [extracellular space]
   Genes: WP_026878176.1 or WP_026879248.1 or WP_051396152.1

34. Ammonia reversible transport (NH4t)
   Ammonium [extracellular space] <-> Ammonium [cytosol]
   Genes: none (spontaneous)

35. NMN permease (NMNP)
   NMN [extracellular space] -> NMN [cytosol]
   Genes: WP_034856250.1

36. O2 transport  diffusion (O2t)
   O2 [extracellular space] <-> O2 [cytosol]
   Genes: none (spontaneous)

37. Phosphate reversible transport via symport (PIt2r)
   H+ [extracellular space] + Phosphate [extracellular space] <-> H+ [cytosol] + Phosphate [cytosol]
   Genes: WP_026879258.1

38. Pantothenate sodium symporter (PNTOt4)
   Sodium [extracellular space] + (R)-Pantothenate [extracellular space] <-> Sodium [cytosol] + (R)-Pantothenate [cytosol]

39. L proline reversible transport via proton symport (PROt2r)
   H+ [extracellular space] + L-Proline [extracellular space] <-> H+ [cytosol] + L-Proline [cytosol]
   Genes: WP_026879522.1

40. Na+/Proline-L symporter (PROt4)
   Sodium [extracellular space] + L-Proline [extracellular space] -> Sodium [cytosol] + L-Proline [cytosol]
   Genes: WP_026878094.1

41. Putrescine/ornithine antiporter (PTRCORNt7)
   Ornithine [cytosol] + Putrescine [extracellular space] <-> Putrescine [cytosol] + Ornithine [extracellular space]

42. Pyruvate transport in via proton symport (PYRt2)
   H+ [extracellular space] + Pyruvate [extracellular space] <-> H+ [cytosol] + Pyruvate [cytosol]
   Genes: WP_026879578.1

43. L-serine via sodium symport (SERt4)
   Sodium [extracellular space] + L-Serine [extracellular space] -> Sodium [cytosol] + L-Serine [cytosol]
   Genes: WP_026878069.1

44. SO4t4 2 (SO4t4_2)
   2 Sodium [extracellular space] + Sulfate [extracellular space] -> 2 Sodium [cytosol] + Sulfate [cytosol]
   Genes: WP_026879172.1

45. Spermidine transport out via proton antiport (SPMDt3)
   Spermidine [cytosol] + H+ [extracellular space] -> H+ [cytosol] + Spermidine [extracellular space]
   Genes: WP_051396285.1

46. Succinate transport via proton symport (2 H) (SUCCt2_2)
   2 H+ [extracellular space] + Succinate [extracellular space] -> 2 H+ [cytosol] + Succinate [cytosol]
   Genes: WP_034855053.1

47. Succinate transport via proton symport (SUCCt2r)
   H+ [extracellular space] + Succinate [extracellular space] <-> H+ [cytosol] + Succinate [cytosol]
   Genes: WP_026878255.1

48. Succintate transport via proton symport (3 H) (SUCCt2_3)
   3 H+ [extracellular space] + Succinate [extracellular space] -> 3 H+ [cytosol] + Succinate [cytosol]
   Genes: WP_026878071.1

49. L-threonine  via sodium symport (THRt4)
   Sodium [extracellular space] + L-Threonine [extracellular space] -> Sodium [cytosol] + L-Threonine [cytosol]
   Genes: WP_026878069.1

50. Uracil transport via facilated diffusion (URAt)
   Uracil [extracellular space] <-> Uracil [cytosol]
   Genes: WP_026878415.1

51. Urea transport via facilitate diffusion (UREAt)
   Urea [extracellular space] <-> Urea [cytosol]
   Genes: WP_026879703.1

52. Uridine transport in via proton symport (URIt2)
   H+ [extracellular space] + Uridine [extracellular space] -> H+ [cytosol] + Uridine [cytosol]
   Genes: WP_026878476.1 or WP_026878717.1

53. Xanthosine transport in via proton symport (XTSNt2)
   H+ [extracellular space] + Xanthosine [extracellular space] <-> H+ [cytosol] + Xanthosine [cytosol]
   Genes: WP_026878717.1